Organism: Olea europaea
Source: MapMan bin assignment (PLAZA 5.0)

Genes assigned to this bin (4):
Oeu017764.1, Oeu025559.1, Oeu037917.2, Oeu064093.1

MapMan bin: Cell cycle organisation > cytokinesis > cell-plate formation > cell-plate-SNARE assembly protein (SEC11/KEULE)
Identifier: 13.4.2.4
Parent bin: Cell cycle organisation > cytokinesis > cell-plate formation
